Pathway: Cationic antimicrobial peptide (CAMP) resistance - Streptomyces albidoflavus
KEGG pathway salb01503
Organism: Streptomyces albidoflavus (Prokaryotes > Bacteria > Actinomycetota > Streptomyces)
The steps and any description are KEGG's general ones. This genome's genes are matched to them by orthology.
Class: Human Diseases > Drug resistance: antimicrobial

## Genes
* XNR_4567: Cell wall hydrolase/autolysin [K01448; EC 3.5.1.28]
* XNR_3029: Peptidyl-prolyl cis-trans isomerase [K03767; EC 5.2.1.8]
